Organism: Brassica oleracea
Source: MapMan bin assignment (PLAZA 5.0)

Subgroup 1 (1):
BolC9t55085H

Subgroup 2 (19):
BolC3t15413H, BolC3t15108H, BolC5t31198H, BolC9t54675H, BolC6t35540H, BolC4t28365H, BolC2t12384H, BolC3t19552H, BolC9t53647H, BolC5t29898H, BolC9t53644H, BolC5t32215H, BolC6t35733H, BolC9t54631H, BolC7t43956H, BolC7t44878H, BolC3t18483H, BolC4t28706H, BolC8t50805H

Subgroup 3 (17):
BolC2t09522H, BolC4t25246H, BolC3t16590H, BolC3t15129H, BolC4t21896H, BolC1t05515H, BolC5t34470H, BolC5t29666H, BolC8t49763H, BolC8t51390H, BolC5t28843H, BolC9t53010H, BolC8t52383H, BolC6t37558H, BolC3t12566H, BolC9t55022H, BolC8t50840H

Subgroup 4 (7):
BolC1t00520H, BolC1t04982H, BolC2t08895H, BolC3t16953H, BolC6t36302H, BolC6t39569H, BolC8t52465H

3,5-bisphosphate scaffold protein (3):
BolC2t11065H, BolC7t43769H, BolC9t55904H

MapMan bin: Multi-process regulation > phosphatidylinositol and inositol phosphate system > biosynthesis > phosphatidylinositol kinase activities
Identifier: 27.5.1.4
Parent bin: Multi-process regulation > phosphatidylinositol and inositol phosphate system > biosynthesis
Child terms with annotated genes: Multi-process regulation > phosphatidylinositol and inositol phosphate system > biosynthesis > phosphatidylinositol kinase activities > phosphatidylinositol 3-kinase (VPS34) (1); Multi-process regulation > phosphatidylinositol and inositol phosphate system > biosynthesis > phosphatidylinositol kinase activities > phosphatidylinositol 4-kinase activities (19); Multi-process regulation > phosphatidylinositol and inositol phosphate system > biosynthesis > phosphatidylinositol kinase activities > phosphatidylinositol 4-phosphate 5-kinase (PIP5K) (17); Multi-process regulation > phosphatidylinositol and inositol phosphate system > biosynthesis > phosphatidylinositol kinase activities > phosphatidylinositol 3-phosphate 5-kinase (FAB1) (7); Multi-process regulation > phosphatidylinositol and inositol phosphate system > biosynthesis > phosphatidylinositol kinase activities > phosphatidylinositol 3,5-bisphosphate biosynthesis scaffold protein (VAC14) (3)
